L-lysine biosynthesis via DAP pathway in Sphingomonas guangdongensis

Class: Amino-acid biosynthesis. Proteins placed by automatic annotation (unreviewed entries).

Sub-pathway: (S)-tetrahydrodipicolinate from L-aspartate
Step 1 of 4: aspartate kinase (EC 2.7.2.4). Genes: SAMN06297144_1109 (A0A285QGC9)
  L-aspartate + ATP = 4-phospho-L-aspartate + ADP [RHEA:23776]
Step 2 of 4: aspartate-semialdehyde dehydrogenase (EC 1.2.1.11). Genes: asd (SAMN06297144_2846, A0A285R0R8)
  L-aspartate 4-semialdehyde + phosphate + NADP(+) = 4-phospho-L-aspartate + NADPH + H(+) [RHEA:24284]
Step 3 of 4: 4-hydroxy-tetrahydrodipicolinate synthase (EC 4.3.3.7). Genes: dapA (SAMN06297144_3033, A0A285R1B4)
  L-aspartate 4-semialdehyde + pyruvate = (2S,4S)-4-hydroxy-2,3,4,5-tetrahydrodipicolinate + H2O + H(+) [RHEA:34171]
Step 4 of 4: 4-hydroxy-tetrahydrodipicolinate reductase (EC 1.17.1.8). Genes: dapB (SAMN06297144_0851, A0A285QIX2)
  (S)-2,3,4,5-tetrahydrodipicolinate + NADP(+) + H2O = (2S,4S)-4-hydroxy-2,3,4,5-tetrahydrodipicolinate + NADPH + H(+) [RHEA:35331]
  (S)-2,3,4,5-tetrahydrodipicolinate + NAD(+) + H2O = (2S,4S)-4-hydroxy-2,3,4,5-tetrahydrodipicolinate + NADH + H(+) [RHEA:35323]

Sub-pathway: LL-2,6-diaminopimelate from (S)-tetrahydrodipicolinate (succinylase route)
Step 1 of 3: 2,3,4,5-tetrahydropyridine-2,6-dicarboxylate N-succinyltransferase (EC 2.3.1.117). Genes: dapD (SAMN06297144_0723, A0A285QI79)
  (S)-2,3,4,5-tetrahydrodipicolinate + succinyl-CoA + H2O = (S)-2-succinylamino-6-oxoheptanedioate + CoA [RHEA:17325]
Step 3 of 3: succinyl-diaminopimelate desuccinylase (EC 3.5.1.18). Genes: dapE (SAMN06297144_0475, A0A285QBH1)
  N-succinyl-(2S,6S)-2,6-diaminopimelate + H2O = (2S,6S)-2,6-diaminopimelate + succinate [RHEA:22608]

Sub-pathway: DL-2,6-diaminopimelate from LL-2,6-diaminopimelate
Step 1 of 1: diaminopimelate epimerase (EC 5.1.1.7). Genes: dapF (SAMN06297144_1441, A0A285QM64)
  (2S,6S)-2,6-diaminopimelate = meso-2,6-diaminopimelate [RHEA:15393]

Sub-pathway: L-lysine from DL-2,6-diaminopimelate
Step 1 of 1: diaminopimelate decarboxylase (EC 4.1.1.20). Genes: lysA (SAMN06297144_0903, A0A285QF29), lysA (SAMN06297144_3412, A0A285R311)
  meso-2,6-diaminopimelate + H(+) = L-lysine + CO2 [RHEA:15101]
